Organism: Panagrellus redivivus. Proteins placed by automatic annotation (unreviewed entries).

Sub-pathway: protoheme from protoporphyrin-IX
Step 1 of 1: protoporphyrin ferrochelatase (EC 4.98.1.1). Genes: A0A7E4VHB5
  heme b + 2 H(+) = protoporphyrin IX + Fe(2+) [RHEA:22584]

Pathway: protoheme biosynthesis (porphyrin-containing compound metabolism) in Panagrellus redivivus.
